A KEGG organism pathway
Organism: Pectobacterium punjabense (Prokaryotes > Bacteria > Enterobacteria > Pectobacterium)
Projected from a reference pathway through KEGG orthologs, so not all of it need apply to this organism.

[Reaction sequence 1]
1) Acetyl-CoA <=> Acetyl phosphate. Acetyl-CoA + Orthophosphate <=> CoA + Acetyl phosphate (R00230, EC 2.3.1.8). Catalysed by phosphate acetyltransferase: E2566_14535.
2) Acetyl phosphate <=> Acetate. ATP + Acetate <=> ADP + Acetyl phosphate (R00315, EC 2.7.2.1). Catalysed by acetate kinase: E2566_14530.

[Reaction sequence 2 (genes listed for only part of it)]
1) Acetyl-CoA => Pyruvate. 2 Reduced ferredoxin + Acetyl-CoA + CO2 + 2 H+ <=> 2 Oxidized ferredoxin + Pyruvate + CoA (R01196, EC 1.2.7.1). Catalysed by pyruvate-ferredoxin/flavodoxin oxidoreductase: nifJ (E2566_04025). Alternatively: Pyruvate + CoA + Oxidized flavodoxin <=> Acetyl-CoA + CO2 + Reduced flavodoxin (R10866, EC 1.2.8.1). Catalysed by pyruvate-ferredoxin/flavodoxin oxidoreductase: nifJ.
2) Pyruvate => Phosphoenolpyruvate. ATP + Pyruvate + H2O <=> AMP + Phosphoenolpyruvate + Orthophosphate (R00199, EC 2.7.9.2). Catalysed by pyruvate, water dikinase: ppsA (E2566_12765).
3) Phosphoenolpyruvate => Oxaloacetate. Orthophosphate + Oxaloacetate <=> H2O + Phosphoenolpyruvate + CO2 (R00345, EC 4.1.1.31). Catalysed by phosphoenolpyruvate carboxylase: E2566_20565.
4) Oxaloacetate => (S)-Malate. (S)-Malate + NAD+ <=> Oxaloacetate + NADH + H+ (R00342, EC 1.1.1.37). Catalysed by malate dehydrogenase: mdh (E2566_03350).
5) (S)-Malate <=> Fumarate. (S)-Malate <=> Fumarate + H2O (R01082, EC 4.2.1.2). Catalysed by fumarate hydratase, class I: E2566_04340; fumarate hydratase, class II: fumC (E2566_10870).
6) Fumarate <=> Succinate. Quinone + Succinate <=> Hydroquinone + Fumarate (R02164, EC 1.3.5.1). Catalysed by succinate dehydrogenase flavoprotein subunit: sdhA (E2566_06850); succinate dehydrogenase iron-sulfur subunit: E2566_06855; succinate dehydrogenase cytochrome b subunit: sdhC (E2566_06840); succinate dehydrogenase membrane anchor subunit: sdhD (E2566_06845); succinate dehydrogenase flavoprotein subunit: frdA (E2566_19060); succinate dehydrogenase iron-sulfur subunit: E2566_19065; succinate dehydrogenase subunit C: frdC (E2566_19070); succinate dehydrogenase subunit D: frdD (E2566_19075). Alternatively: Succinate + NAD+ <=> Fumarate + NADH + H+ (R00402, EC 1.3.1.6). Catalysed by fumarate reductase (NADH): E2566_12150.
7) Succinate => Succinyl-CoA. ATP + Succinate + CoA <=> ADP + Orthophosphate + Succinyl-CoA (R00405, EC 6.2.1.5). Catalysed by succinyl-CoA synthetase alpha subunit: sucD (E2566_06875); succinyl-CoA synthetase beta subunit: sucC (E2566_06870).
8) Succinyl-CoA => 2-Oxoglutarate. Reaction R01197. No gene is listed for this step.
9) 2-Oxoglutarate => Isocitrate. Isocitrate + NADP+ <=> 2-Oxoglutarate + CO2 + NADPH + H+ (R00267, EC 1.1.1.42). Catalysed by isocitrate dehydrogenase: E2566_10015.
10) Isocitrate => cis-Aconitate. Isocitrate <=> cis-Aconitate + H2O (R01900, EC 4.2.1.3). Catalysed by aconitate hydratase: acnA (E2566_12300); aconitate hydratase 2 / 2-methylisocitrate dehydratase: acnB (E2566_17970).
11) cis-Aconitate => Citrate. Citrate <=> cis-Aconitate + H2O (R01325, EC 4.2.1.3). Catalysed by aconitate hydratase: acnA; aconitate hydratase 2 / 2-methylisocitrate dehydratase: acnB.
12) Citrate => (3S)-Citryl-CoA. Reaction R01322. No gene is listed for this step.
13) (3S)-Citryl-CoA => Oxaloacetate + Acetyl-CoA. Reaction R00354. No gene is listed for this step.

[Further reactions]
- Acetyl-CoA => Malonyl-CoA. ATP + Acetyl-CoA + HCO3- <=> ADP + Orthophosphate + Malonyl-CoA (R00742, EC 6.4.1.2). Catalysed by acetyl-CoA carboxylase, biotin carboxylase subunit: accC (E2566_01510); acetyl-CoA carboxylase carboxyl transferase subunit alpha: accA (E2566_05510); acetyl-CoA carboxylase carboxyl transferase subunit beta: accD (E2566_14610); acetyl-CoA carboxylase biotin carboxyl carrier protein: accB (E2566_01515).
- Acetoacetyl-CoA => Acetyl-CoA. 2 Acetyl-CoA <=> CoA + Acetoacetyl-CoA (R00238, EC 2.3.1.9). Catalysed by acetyl-CoA C-acetyltransferase: E2566_06460.
- CO2 => Formate. CO2 + Hydrogen <=> Formate (R12754, EC 1.17.98.5). Catalysed by formate dehydrogenase (hydrogenase) / hydrogen-dependent carbon dioxide reductase: E2566_07545.
- 10-Formyltetrahydrofolate => 5,10-Methenyltetrahydrofolate. 5,10-Methenyltetrahydrofolate + H2O <=> 10-Formyltetrahydrofolate + H+ (R01655, EC 3.5.4.9). Catalysed by methylenetetrahydrofolate dehydrogenase (NADP+) / methenyltetrahydrofolate cyclohydrolase: folD (E2566_15145).
- 5,10-Methenyltetrahydrofolate => 5,10-Methylenetetrahydrofolate. 5,10-Methylenetetrahydrofolate + NADP+ <=> 5,10-Methenyltetrahydrofolate + NADPH (R01220, EC 1.5.1.5). Catalysed by methylenetetrahydrofolate dehydrogenase (NADP+) / methenyltetrahydrofolate cyclohydrolase: folD.
- 5,10-Methylenetetrahydrofolate => 5-Methyltetrahydrofolate. 5-Methyltetrahydrofolate + NAD+ <=> 5,10-Methylenetetrahydrofolate + NADH + H+ (R07168, EC 1.5.1.54). Catalysed by methylenetetrahydrofolate reductase (NADH): metF (E2566_00870).
- Acetate => Acetyl-CoA. ATP + Acetate + CoA <=> AMP + Diphosphate + Acetyl-CoA (R00235, EC 6.2.1.1). Catalysed by acetyl-CoA synthetase: acs (E2566_03960).

The pathway described above: Carbon fixation pathways in prokaryotes - Pectobacterium punjabense
KEGG pathway ppuj00720
Class: Metabolism > Energy metabolism

[Modules complete in this genome]
- Phosphate acetyltransferase-acetate kinase pathway, acetyl-CoA => acetate (M00579)
